MapMan bin: Amino acid metabolism > biosynthesis > glutamate family > arginine and ornithine transporter
Species: Schrenkiella parvula
Database: MapMan bin assignment (PLAZA 5.0)
Identifier: 4.1.1.3
Parent bin: Amino acid metabolism > biosynthesis > glutamate family

Genes assigned to this bin (1):
- Sp4g16210
